Organism: Salvia bowleyana
Source: MapMan bin assignment (PLAZA 5.0)

Component mtRPL1 (1):
SalBow7G1898

Component mtRPL10 or psRPL10 (1):
SalBow4G3080

Component mtRPL11 (1):
SalBow6G4597

Component mtRPL13 (1):
SalBow1G1604

Component mtRPL14 (1):
SalBow8G3772

Component mtRPL16 (2):
SalBow1G3504 SalBow1G4210

Component mtRPL17 (1):
SalBow4G0817

Component mtRPL18 (1):
SalBow6G1513

Component mtRPL19 (1):
SalBow5G4275

Component mtRPL20 (1):
SalBow7G3040

Component mtRPL2-N-terminal (5):
SalBow1G2953, SalBow1G5399, SalBow1G6425, SalBow7G2519, SalBow7G4829

Component mtRPL21 (3):
SalBow4G1199, SalBow8G0476, SalBow8G2454

Component mtRPL22 (1):
SalBow5G1795

Component mtRPL23 (1):
SalBow3G4134

Component mtRPL24 (2):
SalBow4G0422, SalBow8G2642

Component mtRPL27 (2):
SalBow6G0262, SalBow6G3487

Component mtRPL29 (2):
SalBow2G1273 SalBow4G0983

Component mtRPL30 (1):
SalBow3G0779

Component mtRPL33 (1):
SalBow2G1326

Component mtRPL36 (1):
SalBow6G5031

Component mtRPL2-C-terminal (1):
SalBow3G4155

Component mtRPL3 (1):
SalBow8G2239

Component mtRPL4 (1):
SalBow7G1927

Component mtRPL5 (1):
SalBow1G5070

Component mtRPL6 (1):
SalBow5G5593

Component mtRPL7/L12 (5):
SalBow8G3047, SalBow8G3377, SalBow6G0603, SalBow3G1888, SalBow6G4805

MapMan bin: Protein biosynthesis > organelle machinery > mitochondrial ribosome > large ribosomal subunit proteome
Identifier: 17.7.1.1
Parent bin: Protein biosynthesis > organelle machinery > mitochondrial ribosome
Child terms with annotated genes: Protein biosynthesis > organelle machinery > mitochondrial ribosome > large ribosomal subunit proteome > component mtRPL1 (1); Protein biosynthesis > organelle machinery > mitochondrial ribosome > large ribosomal subunit proteome > component mtRPL10 or psRPL10 (1); Protein biosynthesis > organelle machinery > mitochondrial ribosome > large ribosomal subunit proteome > component mtRPL11 (1); Protein biosynthesis > organelle machinery > mitochondrial ribosome > large ribosomal subunit proteome > component mtRPL13 (1); Protein biosynthesis > organelle machinery > mitochondrial ribosome > large ribosomal subunit proteome > component mtRPL14 (1); Protein biosynthesis > organelle machinery > mitochondrial ribosome > large ribosomal subunit proteome > component mtRPL16 (2); Protein biosynthesis > organelle machinery > mitochondrial ribosome > large ribosomal subunit proteome > component mtRPL17 (1); Protein biosynthesis > organelle machinery > mitochondrial ribosome > large ribosomal subunit proteome > component mtRPL18 (1); Protein biosynthesis > organelle machinery > mitochondrial ribosome > large ribosomal subunit proteome > component mtRPL19 (1); Protein biosynthesis > organelle machinery > mitochondrial ribosome > large ribosomal subunit proteome > component mtRPL20 (1); Protein biosynthesis > organelle machinery > mitochondrial ribosome > large ribosomal subunit proteome > component mtRPL2-N-terminal (5); Protein biosynthesis > organelle machinery > mitochondrial ribosome > large ribosomal subunit proteome > component mtRPL21 (3); Protein biosynthesis > organelle machinery > mitochondrial ribosome > large ribosomal subunit proteome > component mtRPL22 (1); Protein biosynthesis > organelle machinery > mitochondrial ribosome > large ribosomal subunit proteome > component mtRPL23 (1); Protein biosynthesis > organelle machinery > mitochondrial ribosome > large ribosomal subunit proteome > component mtRPL24 (2); Protein biosynthesis > organelle machinery > mitochondrial ribosome > large ribosomal subunit proteome > component mtRPL27 (2); Protein biosynthesis > organelle machinery > mitochondrial ribosome > large ribosomal subunit proteome > component mtRPL29 (2); Protein biosynthesis > organelle machinery > mitochondrial ribosome > large ribosomal subunit proteome > component mtRPL30 (1); Protein biosynthesis > organelle machinery > mitochondrial ribosome > large ribosomal subunit proteome > component mtRPL33 (1); Protein biosynthesis > organelle machinery > mitochondrial ribosome > large ribosomal subunit proteome > component mtRPL36 (1); Protein biosynthesis > organelle machinery > mitochondrial ribosome > large ribosomal subunit proteome > component mtRPL2-C-terminal (1); Protein biosynthesis > organelle machinery > mitochondrial ribosome > large ribosomal subunit proteome > component mtRPL3 (1); Protein biosynthesis > organelle machinery > mitochondrial ribosome > large ribosomal subunit proteome > component mtRPL4 (1); Protein biosynthesis > organelle machinery > mitochondrial ribosome > large ribosomal subunit proteome > component mtRPL5 (1); Protein biosynthesis > organelle machinery > mitochondrial ribosome > large ribosomal subunit proteome > component mtRPL6 (1); Protein biosynthesis > organelle machinery > mitochondrial ribosome > large ribosomal subunit proteome > component mtRPL7/L12 (5)
